# Valine, leucine and isoleucine degradation - Thermotoga neapolitana
KEGG pathway tna00280
Organism: Thermotoga neapolitana (Prokaryotes > Bacteria > Thermotogota > Thermotoga)
Genes are placed on KEGG's reference pathway by orthology. The organism may not use every step.
Class: Metabolism > Amino acid metabolism

[Reactions]
L-Leucine <=> 4-Methyl-2-oxopentanoate. L-Leucine + 2-Oxoglutarate <=> 4-Methyl-2-oxopentanoate + L-Glutamate (R01090, EC 2.6.1.42). Catalysed by branched-chain amino acid aminotransferase: CTN_1745.
Enzyme N6-(dihydrolipoyl)lysine => Enzyme N6-(lipoyl)lysine. Enzyme N6-(dihydrolipoyl)lysine + NAD+ <=> Enzyme N6-(lipoyl)lysine + NADH + H+ (R07618, EC 1.8.1.4). Catalysed by dihydrolipoyl dehydrogenase: CTN_0315.
L-Valine <=> 3-Methyl-2-oxobutanoic acid. L-Valine + 2-Oxoglutarate <=> 3-Methyl-2-oxobutanoic acid + L-Glutamate (R01214, EC 2.6.1.42). Catalysed by branched-chain amino acid aminotransferase: CTN_1745.
L-Isoleucine <=> (S)-3-Methyl-2-oxopentanoic acid. L-Isoleucine + 2-Oxoglutarate <=> (S)-3-Methyl-2-oxopentanoic acid + L-Glutamate (R02199, EC 2.6.1.42). Catalysed by branched-chain amino acid aminotransferase: CTN_1745.

[Compounds on the reference map, across all species]
Acetyl-CoA; Thiamin diphosphate; Succinyl-CoA; Propanoyl-CoA; L-Leucine; 3-Methyl-2-oxobutanoic acid; Acetoacetate; L-Valine; 4-Methyl-2-oxopentanoate; Acetoacetyl-CoA; 2-Methyl-3-oxopropanoate; (S)-3-Hydroxy-3-methylglutaryl-CoA; L-Isoleucine; 2-Methylpropanoyl-CoA; (S)-3-Methyl-2-oxopentanoic acid; (S)-Methylmalonyl-CoA; (R)-3-Amino-2-methylpropanoate; (R)-Methylmalonyl-CoA; Methylmalonate; 3-Methylbutanoyl-CoA; 3-Methylcrotonyl-CoA; 3-Methylglutaconyl-CoA; L-3-Aminoisobutanoate; 2-Methylacetoacetyl-CoA; 2-Methylbut-2-enoyl-CoA; 2-Methylprop-2-enoyl-CoA; (2S,3S)-3-Hydroxy-2-methylbutanoyl-CoA; Branched chain fatty acid; 3-Hydroxyisovaleryl-CoA; (S)-3-Hydroxyisobutyryl-CoA; (S)-3-Hydroxyisobutyrate; (S)-Methylmalonate semialdehyde; Enzyme N6-(lipoyl)lysine; Enzyme N6-(dihydrolipoyl)lysine; 3-Methyl-1-hydroxybutyl-ThPP; [Dihydrolipoyllysine-residue (2-methylpropanoyl)transferase] S-(3-methylbutanoyl)dihydrolipoyllysine; 2-Methyl-1-hydroxypropyl-ThPP; [Dihydrolipoyllysine-residue (2-methylpropanoyl)transferase] S-(2-methylpropanoyl)dihydrolipoyllysine; 2-Methyl-1-hydroxybutyl-ThPP; [Dihydrolipoyllysine-residue (2-methylpropanoyl)transferase] S-(2-methylbutanoyl)dihydrolipoyllysine; (S)-2-Methylbutanoyl-CoA; 3-Hydroxyisovalerate

[Related pathways]
Citrate cycle (TCA cycle); Pyrimidine metabolism; Valine, leucine and isoleucine biosynthesis; Propanoate metabolism; Terpenoid backbone biosynthesis
